(R)-pantothenate biosynthesis in Allotamlana fucoidanivorans

Class: Cofactor biosynthesis. Proteins placed by automatic annotation (unreviewed entries).

Sub-pathway: (R)-pantoate from 3-methyl-2-oxobutanoate
Step 1 of 2: 3-methyl-2-oxobutanoate hydroxymethyltransferase (EC 2.1.2.11). Genes: panB (FGF67_02445, A0A5C4SR07)
  (6R)-5,10-methylene-5,6,7,8-tetrahydrofolate + 3-methyl-2-oxobutanoate + H2O = 2-dehydropantoate + (6S)-5,6,7,8-tetrahydrofolate [RHEA:11824]

Sub-pathway: beta-alanine from L-aspartate
Step 1 of 1: aspartate 1-decarboxylase (EC 4.1.1.11). Genes: panD (FGF67_06665, A0A5C4SMR3)
  L-aspartate + H(+) = beta-alanine + CO2 [RHEA:19497]

Sub-pathway: (R)-pantothenate from (R)-pantoate and beta-alanine
Step 1 of 1: pantoate--beta-alanine ligase (AMP-forming) (EC 6.3.2.1). Genes: panC (FGF67_06670, A0A5C4SNK6)
  (R)-pantoate + beta-alanine + ATP = (R)-pantothenate + AMP + diphosphate + H(+) [RHEA:10912]
